2-deoxy-D-ribose 1-phosphate degradation in Holdemania filiformis

Class: Carbohydrate degradation. Proteins placed by automatic annotation (unreviewed entries).

Sub-pathway: D-glyceraldehyde 3-phosphate and acetaldehyde from 2-deoxy-alpha-D-ribose 1-phosphate
Step 2 of 2: deoxyribose-phosphate aldolase (EC 4.1.2.4). Genes: deoC (DWY25_17120, A0A412FGL9), deoC (DWY25_01145, A0A412G6Q1)
  2-deoxy-D-ribose 5-phosphate = D-glyceraldehyde 3-phosphate + acetaldehyde [RHEA:12821]
